Organism: Populus trichocarpa
Source: MapMan bin assignment (PLAZA 5.0)

Transsulfuration pathway (2):
- LOC18106110 (cystathionine beta-lyase, chloroplastic)
- LOC7482488 (cystathionine gamma-synthase 1, chloroplastic)

L-homocysteine S-methyltransferase activities (4):
- LOC112323225 (5-methyltetrahydropteroyltriglutamate--homocysteine methyltransferase 1)
- LOC18098013 (5-methyltetrahydropteroyltriglutamate--homocysteine methyltransferase)
- LOC7478605 (5-methyltetrahydropteroyltriglutamate--homocysteine methyltransferase)
- LOC7482366 (5-methyltetrahydropteroyltriglutamate--homocysteine methyltransferase 1)

S-methylmethionine cycle (6):
- LOC7464849 (homocysteine S-methyltransferase 2)
- LOC7474182 (homocysteine S-methyltransferase 3)
- LOC7467500 (homocysteine S-methyltransferase 3)
- LOC7480020 (homocysteine S-methyltransferase 2)
- LOC7466898 (homocysteine S-methyltransferase 1)
- LOC18098376 (methionine S-methyltransferase)

Salvage pathway (11):
LOC112323307, LOC112328693, LOC18095573, LOC7463974, LOC7467506, LOC7473428, LOC7477858, LOC7491987, LOC7492068, Potri.010G082101, Potri.011G118132

MapMan bin: Amino acid metabolism > biosynthesis > aspartate family > aspartate-derived amino acids > methionine
Identifier: 4.1.2.2.6
Parent bin: Amino acid metabolism > biosynthesis > aspartate family > aspartate-derived amino acids
Child terms with annotated genes: Amino acid metabolism > biosynthesis > aspartate family > aspartate-derived amino acids > methionine > transsulfuration pathway (2); Amino acid metabolism > biosynthesis > aspartate family > aspartate-derived amino acids > methionine > L-homocysteine S-methyltransferase activities (4); Amino acid metabolism > biosynthesis > aspartate family > aspartate-derived amino acids > methionine > S-methylmethionine cycle (6); Amino acid metabolism > biosynthesis > aspartate family > aspartate-derived amino acids > methionine > salvage pathway (11)
